One subsystem of EMBL GEMs Ktedonobacter racemifer DSM 44963 SOSP1 21, a genome-scale metabolic model of Ktedonobacter racemifer DSM 44963 SOSP1 21: 5 reactions and 4 genes.
The model file names no subsystems; reactions are grouped by the subsystem or pathway that their identifiers have in BiGG, VMH, KEGG or MetaCyc, so a group may be only a fragment of its pathway.

reaction | equation | compartment | EC | gene rule | PMID
Glucan hydrolysis by beta-1,4- and beta-1,3 glucosidase | 3 H2O + Beta-1,3/1,4-glucan (Barley, n=4, Glc beta1->3,4 Glc) → 4 D-Glucose | cytosol | - | WP_007909689.1 or WP_007914414.1 or WP_007914749.1 | -
Glucan hydrolysis by beta-1,4- and beta-1,3 glucosidase | 5 H2O + Beta-1,3/1,4-glucan (Barley, n=6, Glc beta1->3,4 Glc) → 6 D-Glucose | cytosol | - | WP_007909689.1 or WP_007914414.1 or WP_007914749.1 | -
Glucan hydrolysis by beta-1,4- and beta-1,3 glucosidase | 249 H2O + Beta-1,3/1,4-glucan (Barley, n=1500, Glc beta1->3,4 Glc) → 250 Beta-1,3/1,4-glucan (Barley, n=6, Glc beta1->3,4 Glc) | extracellular space | - | WP_007919017.1 | -
Glucan hydrolysis by beta-1,4- and beta-1,3 glucosidase | 309 H2O + Beta-1,3/1,4-glucan (Barley, n=1500, Glc beta1->3,4 Glc) → 180 Beta-1,3/1,4-glucan (Barley, n=4, Glc beta1->3,4 Glc) + 130 Beta-1,3/1,4-glucan (Barley, n=6, Glc beta1->3,4 Glc) | extracellular space | - | WP_007919017.1 | -
Glucan hydrolysis by beta-1,4- and beta-1,3 glucosidase | 374 H2O + Beta-1,3/1,4-glucan (Barley, n=1500, Glc beta1->3,4 Glc) → 375 Beta-1,3/1,4-glucan (Barley, n=4, Glc beta1->3,4 Glc) | extracellular space | - | WP_007919017.1 | -

Genes: WP_007909689.1, WP_007914414.1, WP_007914749.1, WP_007919017.1

Subsystem: Glucan Metabolism